A KEGG organism pathway
Organism: Phormidium sp. PBR-2020 (Prokaryotes > Bacteria > Cyanobacteriota > Phormidium)
Genes are placed on KEGG's reference pathway by orthology. The organism may not use every step.

Genes
  JWS08_07010: bile acid beta-glucosidase [K17108; EC 3.2.1.45]
  JWS08_21400: hypothetical protein [K01481; EC 3.5.3.15]

This pathway is Cornified envelope formation - Phormidium sp. PBR-2020.
KEGG pathway phor04382
Class: Organismal Systems > Development and regeneration
